Valine, leucine and isoleucine biosynthesis in Pyrobaculum oguniense (strain DSM 13380 / JCM 10595 / TE7)
Subsystem of Path2Models BMID000000142021, a genome-scale metabolic model of Pyrobaculum oguniense (strain DSM 13380 / JCM 10595 / TE7). It holds 24 reactions and 13 genes.
The model assigns no subsystems; reactions are grouped by the KEGG pathway of their KEGG reaction, so a group may be only a fragment of its pathway. Arrows are two-way because the pipeline did not curate directions.

- H2O + citraconate(2-) <=> D-erythro-3-methylmalate(2-) in the intracellular. R03898 (EC 4.2.1.35), encoded by Pogu_0062 or Pogu_0067. KEGG R03898.
- NADH(2-) + CO(2) + 2-oxobutanoate <=> D-erythro-3-methylmalate(2-) + NAD(+) in the intracellular. (2R,3S)-3-methylmalate:NAD+ oxidoreductase (EC 1.1.1.85, 1.1.1.n5), encoded by Pogu_0060. KEGG R00994.
- H(+) + NADH(2-) + (2S)-2-isopropyl-3-oxosuccinate(2-) <=> NAD(+) + (2R,3S)-3-isopropylmalate(2-) in the intracellular. 3-Isopropylmalate:NAD+ oxidoreductase (EC 1.1.1.85), encoded by Pogu_0060. KEGG R04426.
- (2R,3S)-3-isopropylmalate(2-) <=> 2-isopropylmaleate(2-) + H2O in the intracellular. 3-Isopropylmalate hydro-lyase (EC 4.2.1.33), encoded by Pogu_0062 or Pogu_0067. KEGG R04001.
- (2S)-2-isopropylmalate(2-) <=> 2-isopropylmaleate(2-) + H2O in the intracellular. 2-Isopropylmalate hydro-lyase (EC 4.2.1.33), encoded by Pogu_0062 or Pogu_0067. KEGG R03968.
- H(+) + NADH(2-) + NH4(+) + 4-methyl-2-oxopentanoate <=> L-leucine zwitterion + H2O + NAD(+) in the intracellular. L-leucine:NAD+ oxidoreductase (deaminating) (EC 1.4.1.9), encoded by Pogu_0413. KEGG R01088.
- 4-methyl-2-oxopentanoate + L-glutamate <=> L-leucine zwitterion + 2-oxoglutarate in the intracellular. L-Leucine:2-oxoglutarate aminotransferase (EC 2.6.1.42, 2.6.1.6, 2.6.1.67), encoded by Pogu_0413. KEGG R01090.
- 3-methyl-2-oxobutanoate + L-glutamate <=> L-valine zwitterion + 2-oxoglutarate in the intracellular. L-Valine:2-oxoglutarate aminotransferase (EC 2.6.1.42, 2.6.1.6), encoded by Pogu_0413. KEGG R01214.
- 2-oxoglutarate + L-isoleucine zwitterion <=> (S)-3-methyl-2-oxovalerate + L-glutamate in the intracellular. L-Isoleucine:2-oxoglutarate aminotransferase (EC 2.6.1.42, 2.6.1.67), encoded by Pogu_0413. KEGG R02199.
- H2O + (S)-3-methyl-2-oxovalerate <=> (2R,3R)-2,3-dihydroxy-3-methylpentanoate in the intracellular. (R)-2,3-Dihydroxy-3-methylpentanoate hydro-lyase (EC 4.2.1.9), encoded by Pogu_2593. KEGG R05070.
- H(+) + (R)-3-hydroxy-3-methyl-2-oxopentanoate + NADPH <=> (2R,3R)-2,3-dihydroxy-3-methylpentanoate + NADP(+) in the intracellular. (R)-2,3-Dihydroxy-3-methylpentanoate:NADP+ oxidoreductase (isomerizing) (EC 1.1.1.86), encoded by Pogu_0412. KEGG R05068.
- H(+) + 3-hydroxy-3-methyl-2-oxobutanoate + NADPH <=> NADP(+) + 2,3-dihydroxy-3-methylbutanoate in the intracellular. (R)-2,3-Dihydroxy-3-methylbutanoate:NADP+ oxidoreductase (isomerizing) (EC 1.1.1.86), encoded by Pogu_0412. KEGG R04440.
- 2,3-dihydroxy-3-methylbutanoate <=> H2O + 3-methyl-2-oxobutanoate in the intracellular. 2,3-Dihydroxy-3-methylbutanoate hydro-lyase (EC 4.2.1.9), encoded by Pogu_2593. KEGG R01209, R04441.
- H2O + acetyl-CoA(4-) + 3-methyl-2-oxobutanoate <=> H(+) + CoA + (2S)-2-isopropylmalate(2-) in the intracellular. acetyl-CoA:3-methyl-2-oxobutanoate C-acetyltransferase (thioester-hydrolysing, carboxymethyl-forming) (EC 2.3.3.13, 4.1.3.12), encoded by Pogu_0027 or Pogu_0061 or Pogu_0065. KEGG R01213.
- 3-methyl-2-oxobutanoate + L-alanine zwitterion <=> L-valine zwitterion + pyruvate in the intracellular. L-Valine:pyruvate aminotransferase (EC 2.6.1.66), encoded by Pogu_0413. KEGG R01215.
- H(+) + 2-oxobutanoate + pyruvate <=> (S)-2-hydroxy-2-ethyl-3-oxobutanoate + CO(2) in the intracellular. pyruvate:2-oxobutanoate acetaldehydetransferase (decarboxylating) (EC 2.2.1.6, 4.1.3.18), encoded by Pogu_0410 or Pogu_0411 or Pogu_2595. KEGG R08648.
- (S)-2-hydroxy-2-ethyl-3-oxobutanoate <=> (R)-3-hydroxy-3-methyl-2-oxopentanoate in the intracellular. (S)-2-Aceto-2-hydroxybutanoate:NADP+ oxidoreductase (isomerizing) (EC 1.1.1.86, 5.4.99.3), encoded by Pogu_0412. KEGG R05069.
- H(+) + 2 pyruvate <=> CO(2) + 2-acetyllactate in the intracellular. pyruvate:pyruvate acetaldehydetransferase (decarboxylating) (EC 2.2.1.6, 4.1.3.18), encoded by Pogu_0410 or Pogu_0411 or Pogu_2595. KEGG R00006, R00226.
- 3-hydroxy-3-methyl-2-oxobutanoate <=> 2-acetyllactate in the intracellular. 2-Acetolactate methylmutase (EC 1.1.1.86, 5.4.99.3), encoded by Pogu_0412. KEGG R03052, R05071.
- H(+) + (2S)-2-isopropyl-3-oxosuccinate(2-) <=> CO(2) + 4-methyl-2-oxopentanoate in the intracellular. R01652 (EC 1.1.1.85), encoded by Pogu_0060. KEGG R01652.
- H(+) + NADH(2-) + NH4(+) + 3-methyl-2-oxobutanoate <=> L-valine zwitterion + H2O + NAD(+) in the intracellular. L-Valine:NAD+ oxidoreductase(deaminating) (EC 1.4.1.23, 1.4.1.9), encoded by Pogu_0413. KEGG R01434.
- H2O + L-isoleucine zwitterion + NAD(+) <=> H(+) + NADH(2-) + NH4(+) + (S)-3-methyl-2-oxovalerate in the intracellular. L-Isoleucine:NAD+ oxidoreductase(deaminating) (EC 1.4.1.9), encoded by Pogu_0413. KEGG R02196.
- NH4(+) + 2-oxobutanoate <=> L-threonine zwitterion in the intracellular. L-threonine ammonia-lyase (2-oxobutanoate-forming) (EC 4.3.1.19), encoded by Pogu_0681. KEGG R00996.
- H2O + citraconate(2-) <=> D-citramalate(2-) in the intracellular. (R)-2-Methylmalate hydro-lyase (EC 4.2.1.35), encoded by Pogu_0062 or Pogu_0067. KEGG R03896.

Genes: Pogu_0681, Pogu_0413, Pogu_0062, Pogu_0067, Pogu_0060, Pogu_0412, Pogu_0027, Pogu_0061, Pogu_0065, Pogu_2593, Pogu_0410, Pogu_0411, Pogu_2595